GSX1: predicted functional interactions
Reactome functional interaction network. Organism: Homo sapiens.

- GSX1 has a predicted functional interaction (classifier score) with CDX4 (0.89), NFATC3 (0.90), NKX2-8 (0.89), POU2F3 (0.89), POU4F2 (0.89), RAX (0.89), RAX2 (0.89), RPRD1B (0.91).